L-leucine biosynthesis in Desulfosarcina alkanivorans

Class: Amino-acid biosynthesis. Proteins placed by automatic annotation (unreviewed entries).

Sub-pathway: L-leucine from 3-methyl-2-oxobutanoate
Step 1 of 4: 2-isopropylmalate synthase (EC 2.3.3.13). Genes: leuA (DSCA_14090, A0A5K7YHY4)
  3-methyl-2-oxobutanoate + acetyl-CoA + H2O = (2S)-2-isopropylmalate + CoA + H(+) [RHEA:21524]
Step 2 of 4: 3-isopropylmalate dehydratase (EC 4.2.1.33). Genes: leuC_1 (DSCA_18500, A0A5K7YIK3), leuC_2 (DSCA_49460, A0A5K7YP79), leuD_2 (DSCA_49450, A0A5K7YRP7)
  (2R,3S)-3-isopropylmalate = (2S)-2-isopropylmalate [RHEA:32287]
Step 3 of 4: 3-isopropylmalate dehydrogenase (EC 1.1.1.85). Genes: leuB (DSCA_16910, A0A5K7YLP8)
  (2R,3S)-3-isopropylmalate + NAD(+) = 4-methyl-2-oxopentanoate + CO2 + NADH [RHEA:32271]
Step 4 of 4: branched-chain-amino-acid transaminase (EC 2.6.1.42). Genes: ilvK (DSCA_40710, A0A5K7YT09)
  L-isoleucine + 2-oxoglutarate = (S)-3-methyl-2-oxopentanoate + L-glutamate [RHEA:24801]
  L-valine + 2-oxoglutarate = 3-methyl-2-oxobutanoate + L-glutamate [RHEA:24813]
  L-leucine + 2-oxoglutarate = 4-methyl-2-oxopentanoate + L-glutamate [RHEA:18321]
